Lipid metabolism > glycerolipid biosynthesis > triacylglycerol > phospholipid:diacylglycerol acyltransferase activities
Oropetium thomaeum, MapMan bin assignment (PLAZA 5.0)

Identifier: 5.2.3.2
Parent bin: Lipid metabolism > glycerolipid biosynthesis > triacylglycerol
Child terms with annotated genes: Lipid metabolism > glycerolipid biosynthesis > triacylglycerol > phospholipid:diacylglycerol acyltransferase activities > phospholipid:diacylglycerol acyltransferase (PDAT) (1)

Lipid metabolism > glycerolipid biosynthesis > triacylglycerol > phospholipid:diacylglycerol acyltransferase activities > phospholipid:diacylglycerol acyltransferase (PDAT) (1):
Ot_Chr2_g05749
